L-threonine biosynthesis in Streptomyces agglomeratus

Class: Amino-acid biosynthesis. Proteins placed by automatic annotation (unreviewed entries).

Sub-pathway: L-threonine from L-aspartate
Step 1 of 5: aspartate kinase (EC 2.7.2.4). Genes: AS594_16380 (A0A1E5P8F6)
  L-aspartate + ATP = 4-phospho-L-aspartate + ADP [RHEA:23776]
Step 2 of 5: aspartate-semialdehyde dehydrogenase (EC 1.2.1.11). Genes: asd (AS594_16375, A0A1E5P8K9), asd (AS594_22640, A0A1E5PBC0)
  L-aspartate 4-semialdehyde + phosphate + NADP(+) = 4-phospho-L-aspartate + NADPH + H(+) [RHEA:24284]
Step 3 of 5: homoserine dehydrogenase (EC 1.1.1.3). Genes: AS594_11490 (A0A1E5PIM9)
  L-homoserine + NAD(+) = L-aspartate 4-semialdehyde + NADH + H(+) [RHEA:15757]
  L-homoserine + NADP(+) = L-aspartate 4-semialdehyde + NADPH + H(+) [RHEA:15761]
Step 4 of 5: homoserine kinase (EC 2.7.1.39). Genes: thrB (AS594_11480, A0A1E5P669)
  L-homoserine + ATP = O-phospho-L-homoserine + ADP + H(+) [RHEA:13985]
Step 5 of 5: threonine synthase (EC 4.2.3.1). Genes: AS594_11485 (A0A1E5P640)
  O-phospho-L-homoserine + H2O = L-threonine + phosphate [RHEA:10840]
